Solute transport > primary active transport > P-type ATPase superfamily > P4 family > phospholipid flippase complex > P4-type ATPase component ALA
Saccharum spontaneum, MapMan bin assignment (PLAZA 5.0)

Identifier: 24.1.2.4.1.1
Parent bin: Solute transport > primary active transport > P-type ATPase superfamily > P4 family > phospholipid flippase complex

Genes assigned to this bin (33):
- Sspon.01G0008720-1A
- Sspon.01G0009040-1A
- Sspon.01G0009040-1P
- Sspon.01G0009040-2D
- Sspon.01G0017780-1A
- Sspon.01G0038430-1B
- Sspon.01G0038430-1P
- Sspon.01G0038430-2D
- Sspon.01G0043100-1B
- Sspon.01G0043100-2C
- Sspon.01G0043100-3D
- Sspon.02G0034440-1B
- Sspon.03G0016570-1A
- Sspon.03G0016570-2B
- Sspon.03G0016570-3C
- Sspon.05G0013910-1A
- Sspon.05G0026680-1B
- Sspon.05G0026680-2D
- Sspon.06G0006850-1A
- Sspon.06G0007110-1A
- Sspon.06G0007110-2B
- Sspon.06G0007110-3D
- Sspon.07G0016460-1A
- Sspon.07G0016460-2C
- Sspon.08G0005290-1A
- Sspon.08G0005290-1P
- Sspon.08G0005290-2B
- Sspon.08G0005290-3C
- Sspon.08G0005290-4D
- Sspon.08G0026890-1C
- Sspon.08G0026890-1P
- Sspon.08G0026890-2D
- Sspon.08G0026900-2D
